L-tryptophan biosynthesis in Pseudonocardia alni

Class: Amino-acid biosynthesis. Proteins placed by automatic annotation (unreviewed entries).

Sub-pathway: L-tryptophan from chorismate
Step 1 of 5: anthranilate synthase (EC 4.1.3.27). Genes: trpE (HDA37_000926, A0A852VZD3)
  chorismate + L-glutamine = anthranilate + pyruvate + L-glutamate + H(+) [RHEA:21732]
Step 2 of 5: anthranilate phosphoribosyltransferase (EC 2.4.2.18). Genes: trpD (HDA37_004864, A0A852W6Q3)
  N-(5-phospho-beta-D-ribosyl)anthranilate + diphosphate = 5-phospho-alpha-D-ribose 1-diphosphate + anthranilate [RHEA:11768]
Step 3 of 5: phosphoribosylanthranilate isomerase (EC 5.3.1.24). Genes: trpF (HDA37_004493, A0A852W513)
  N-(5-phospho-beta-D-ribosyl)anthranilate = 1-(2-carboxyphenylamino)-1-deoxy-D-ribulose 5-phosphate [RHEA:21540]
Step 4 of 5: indole-3-glycerol-phosphate synthase (EC 4.1.1.48). Genes: trpC (HDA37_000924, A0A852VWZ3)
  1-(2-carboxyphenylamino)-1-deoxy-D-ribulose 5-phosphate + H(+) = (1S,2R)-1-C-(indol-3-yl)glycerol 3-phosphate + CO2 + H2O [RHEA:23476]
Step 5 of 5: tryptophan synthase (EC 4.2.1.20). Genes: trpA (HDA37_002829, A0A852W6Z6), trpB (HDA37_002830, A0A852W8B2), trpB (HDA37_005465, A0A852W9A8)
  (1S,2R)-1-C-(indol-3-yl)glycerol 3-phosphate + L-serine = D-glyceraldehyde 3-phosphate + L-tryptophan + H2O [RHEA:10532]
